AGORA2 Bacillus sonorensis L12: Valine, leucine, and isoleucine metabolism
Organism: Bacillus sonorensis L12
44 reactions and 39 genes.

1. (S)-2-methylbutanoyl-CoA:enzyme N6-(dihydrolipoyl)lysine S-(2-methylbutanoyl)transferase (2MEBCOADH), EC 2.3.1.168
   2-methylbutanoyl-CoA(4-) + dihydrolipoamide <-> S-(2-Methylbutanoyl)-dihydrolipoamide + CoA  (cytosol)
   Genes: g.31657.CDS.1772
   MetaNetX MNXR80058

2. 3-methylbutanoyl-CoA:enzyme N6-(dihydrolipoyl)lysine (3MEBCOADH), EC 2.3.1.168
   dihydrolipoamide + Isovaleryl-CoA <-> S-(2-Methylbutanoyl)-dihydrolipoamide + CoA  (cytosol)
   Genes: g.31657.CDS.1772
   MetaNetX MNXR80105

3. LPAMMBT2, EC 1.2.4.4
   2-Methyl-1-hydroxybutyl-TPP + lipoamide <-> S-(2-Methylbutanoyl)-dihydrolipoamide + Thiamine diphosphate  (cytosol)
   Genes: g.31657.CDS.1498 and g.31657.CDS.1125
   MetaNetX MNXR80309

4. Branched-chain alpha-keto acid dehydrogenase, E1 component, beta subunit (EC 1.2.4.4) (3MOBDC2)
   3-methyl-2-oxobutanoate + H+ + Thiamine diphosphate -> 2-Methyl-1-hydroxypropyl-TPP + CO2  (cytosol)
   Genes: g.31657.CDS.1125 and g.31657.CDS.1498
   MetaNetX MNXR75110

5. LPAMMPT, EC 1.2.4.4
   2-Methyl-1-hydroxypropyl-TPP + lipoamide <-> S-(2-Methylpropanoyl)-dihydrolipoamide + Thiamine diphosphate  (cytosol)
   Genes: g.31657.CDS.1125 and g.31657.CDS.1498
   MetaNetX MNXR80306

6. 2-methylpropanoyl-coa[c]:enzyme N6-(dihydrolipoyl)lysine (DHLCOALT), EC 2.3.1.168
   dihydrolipoamide + isobutyryl-CoA(4-) <-> S-(2-Methylpropanoyl)-dihydrolipoamide + CoA  (cytosol)
   Genes: g.31657.CDS.1772
   MetaNetX MNXR79575

7. 3 methyl 2 oxopentanoate decarboxylase (3MOPDC2), EC 1.2.4.4
   3-methyl-2-oxopentanoate + H+ + Thiamine diphosphate -> 2-Methyl-1-hydroxybutyl-TPP + CO2  (cytosol)
   Genes: g.31657.CDS.1498 and g.31657.CDS.1125
   MetaNetX MNXR80308

8. 4-methyl-2-oxopentanoate decarboxylase (4MOPDC2), EC 1.2.4.4
   4-methyl-2-oxopentanoate + H+ + Thiamine diphosphate -> 3-Methyl-1-hydroxybutyl-TPP + CO2  (cytosol)
   Genes: g.31657.CDS.1125 and g.31657.CDS.1498
   MetaNetX MNXR75112

9. LPAMMBT, EC 1.2.4.4
   3-Methyl-1-hydroxybutyl-TPP + lipoamide <-> S-(3-Methylbutanoyl)-dihydrolipoamide + Thiamine diphosphate  (cytosol)
   Genes: g.31657.CDS.1125 and g.31657.CDS.1498
   MetaNetX MNXR80307

10. (S)-2-Aceto-2-hydroxybutanoate pyruvate-lyase (carboxylating) (ACHBPL), EC 2.2.1.6
   2-Oxobutanoate + Hydroxy ethyl Thiamin diphosphate <-> (S)-2-Aceto-2-hydroxybutanoate + Thiamine diphosphate  (cytosol)
   Genes: 1274524.3.2046_7.peg or 1274524.3.2047_6.peg
   MetaNetX MNXR79679

11. (S)-2-Aceto-2-hydroxybutanoate isomerase (2AHBUTI), EC 1.1.1.86, 5.4.99.3
   (S)-2-Aceto-2-hydroxybutanoate <-> (R)-3-Hydroxy-3-methyl-2-oxopentanoate  (cytosol)
   Genes: g.31657.CDS.2109 or g.31657.CDS.2109
   MetaNetX MNXR76597

12. (R)-2,3-Dihydroxy-3-methylpentanoate:NADP+ oxidoreductase (23DHMPO), EC 1.1.1.86
   (R)-2,3-Dihydroxy-3-methylpentanoate + NADP+ <-> (R)-3-Hydroxy-3-methyl-2-oxopentanoate + H+ + NADPH  (cytosol)
   Genes: g.31657.CDS.2109 or g.31657.CDS.2109
   MetaNetX MNXR83171

13. ketol-acid reductoisomerase (2-Acetolactate) (KARA2), EC 1.1.1.86
   (S)-2-Aceto-2-hydroxybutanoate + H+ + NADPH <-> (R)-2,3-Dihydroxy-3-methylpentanoate + NADP+  (cytosol)
   Genes: 1274524.3.2045.peg

14. Dihydroxy-acid dehydratase (2,3-dihydroxy-3-methylpentanoate) (DHAD2), EC 4.2.1.9
   (R)-2,3-Dihydroxy-3-methylpentanoate -> 3-methyl-2-oxopentanoate + H2O  (cytosol)
   Genes: 1274524.3.2821.peg or 1274524.3.311.peg
   MetaNetX MNXR79704

15. Isoleucine Transaminase (ILETA), EC 2.6.1.42
   2-Oxoglutarate + L-isoleucine <-> 3-methyl-2-oxopentanoate + L-glutamate  (cytosol)
   Genes: 1274524.3.2049_18.peg or 1274524.3.3910_18.peg
   Rhea 24804; KEGG R02199; MetaNetX MNXR96228

16. Leucine Transaminase (LEUTA), EC 2.6.1.42, 2.6.1.6, 2.6.1.67
   2-Oxoglutarate + L-leucine <-> 4-methyl-2-oxopentanoate + L-glutamate  (cytosol)
   Genes: 1274524.3.2049_18.peg or 1274524.3.3910_18.peg
   Rhea 18324; KEGG R01090; MetaNetX MNXR96229

17. Valine Transaminase (VALTA), EC 2.6.1.42, 2.6.1.6
   2-Oxoglutarate + L-valine <-> 3-methyl-2-oxobutanoate + L-glutamate  (cytosol)
   Genes: 1274524.3.2049_18.peg or 1274524.3.3910_18.peg
   KEGG R01214; MetaNetX MNXR96230

18. 3-methyl-2-oxobutanoate synthase (3MOBS), EC 2.3.3.13, 4.1.3.12
   3-Carboxy-3-hydroxy-4-methylpentanoate + CoA + H+ <-> 3-methyl-2-oxobutanoate + Acetyl-CoA + H2O  (cytosol)
   Genes: 1274524.3.2044.peg
   MetaNetX MNXR3135

19. Valine dehydrogenase (NAD+) (L_VALMOD), EC 1.4.1.23
   H2O + NAD+ + L-valine <-> 3-methyl-2-oxobutanoate + H+ + NADH + Ammonium  (cytosol)
   Genes: 1274524.3.1590.peg
   MetaNetX MNXR93715

20. Valine-pyruvate aminotransferase, reversible (VPAMTr), EC 2.6.1.66
   Pyruvate + L-valine <-> 3-methyl-2-oxobutanoate + L-alanine  (cytosol)
   Genes: 1274524.3.4079.peg
   MetaNetX MNXR5342

21. pyruvatethiamin diphosphate acetaldehydetransferase (ACLS_a), EC 2.2.1.6
   H+ + Pyruvate + Thiamine diphosphate -> CO2 + Hydroxy ethyl Thiamin diphosphate  (cytosol)
   Genes: 1274524.3.peg.2046 or 1274524.3.peg.2047 or 1274524.3.peg.3640
   MetaNetX MNXR73600

22. 2-Acetolactate pyruvate-lyase (carboxylating) (ACLS_b), EC 2.2.1.6
   (S)-2-Acetolactate + Thiamine diphosphate <-> Hydroxy ethyl Thiamin diphosphate + Pyruvate  (cytosol)
   Genes: 1274524.3.2046_7.peg or 1274524.3.2047_6.peg
   MetaNetX MNXR70454

23. Lipoamide synthase (LPAMS), EC 1.2.4.1
   S-Acetyldihydrolipoamide + Thiamine diphosphate -> Hydroxy ethyl Thiamin diphosphate + lipoamide  (cytosol)
   Genes: g.31657.CDS.2013 and g.31657.CDS.1952
   MetaNetX MNXR79609

24. 3-hydroxyisobutyryl-CoA hydrolase (3HBCOAHL), EC 3.1.2.4
   (S)-3-Hydroxyisobutyryl-CoA + H2O -> 3-hydroxy-2-methylpropanoate + CoA + H+  (cytosol)
   Genes: (g.31657.CDS.1019 or g.31657.CDS.1826) or (g.31657.CDS.1826 or g.31657.CDS.1019)
   MetaNetX MNXR32754

25. 3 hydroxyisobutyrate dehydrogenase (HIBD), EC 1.1.1.31
   3-hydroxy-2-methylpropanoate + NAD+ -> 2-methyl-3-oxopropanoate + H+ + NADH  (cytosol)
   Genes: g.31657.CDS.1587 or g.31657.CDS.3318 or g.31657.CDS.1587
   MetaNetX MNXR2960

26. methylmalonate-semialdehyde dehydrogenase (MMSAD1), EC 1.2.1.27
   2-methyl-3-oxopropanoate + CoA + NAD+ -> CO2 + NADH + Propanoyl-CoA  (cytosol)
   Genes: g.31657.CDS.4841 or g.31657.CDS.1135
   MetaNetX MNXR3609

27. (S)-2-methylbutanoyl-CoA:oxygen 2,3-oxidoreductase (ACOAD20), EC 1.3.8.1
   2 2-methylbutanoyl-CoA(4-) + O2 -> 2 2-methylcrotonoyl-CoA(4-) + 2 H2O  (cytosol)
   Genes: g.31657.CDS.3476 or g.31657.CDS.3865 or g.31657.CDS.1320 or g.31657.CDS.3420 or g.31657.CDS.3763
   MetaNetX MNXR79601

28. 3-Methylbutanoyl-CoA:(acceptor) 2,3-oxidoreductase (ACOAD8), EC 1.3.8.4
   FAD + Isovaleryl-CoA <-> 3-methylbut-2-enoyl-CoA(4-) + FADH2  (cytosol)
   Genes: g.31657.CDS.1279
   MetaNetX MNXR81484

29. Methylcrotonyl-CoA carboxylase (MCCCr), EC 6.4.1.4
   3-methylbut-2-enoyl-CoA(4-) + ATP + Bicarbonate <-> trans-3-methylglutaconyl-CoA(5-) + ADP + H+ + phosphate  (cytosol)
   Genes: g.31657.CDS.1097 and g.31657.CDS.1806
   MetaNetX MNXR3438

30. (S)-3-Hydroxy-3-methylglutaryl-CoA hydro-lyase (MGCOAH), EC 4.2.1.18
   Hydroxymethylglutaryl-CoA <-> trans-3-methylglutaconyl-CoA(5-) + H2O  (cytosol)
   Genes: g.31657.CDS.1466 or g.31657.CDS.1466
   MetaNetX MNXR3519

31. acyl-CoA dehydrogenase (Isobutiryl-CoA) (ACOADH2), EC 1.3.8.1
   2 isobutyryl-CoA(4-) + O2 -> 2 2-Methylprop-2-enoyl-CoA + 2 H2O  (cytosol)
   Genes: g.31657.CDS.3763 or g.31657.CDS.3420 or g.31657.CDS.3865 or g.31657.CDS.1320 or g.31657.CDS.3476
   MetaNetX MNXR428

32. dihydroxy-acid dehydratase (2,3-dihydroxy-3-methylbutanoate) (DHAD1), EC 4.2.1.9
   (R)-2,3-Dihydroxy-3-methylbutanoate -> 3-methyl-2-oxobutanoate + H2O  (cytosol)
   Genes: 1274524.3.2821.peg or 1274524.3.311.peg
   MetaNetX MNXR68691

33. (2R,3S)-3-methylmalate:NAD+ oxidoreductase (IPMD2)
   D-erythro-3-Methylmalate + NAD+ -> 2-Oxobutanoate + CO2 + NADH  (cytosol)
   Genes: 1274524.3.2043.peg

34. 3-isopropylmalate dehydrogenase (EC 1.1.1.85) (IPMDr)
   3-Carboxy-2-hydroxy-4-methylpentanoate + NAD+ <-> 3-Carboxy-4-methyl-2-oxopentanoate + H+ + NADH  (cytosol)
   Genes: 1274524.3.2043.peg
   MetaNetX MNXR3132

35. 2-Oxo-4-methyl-3-carboxypentanoate decarboxylation (OMCDC), EC 1.1.1.85
   3-Carboxy-4-methyl-2-oxopentanoate + H+ -> 4-methyl-2-oxopentanoate + CO2  (cytosol)
   MetaNetX MNXR3962

36. 3-isopropylmalate dehydratase (IPPMIa), EC 4.2.1.33
   3-Carboxy-2-hydroxy-4-methylpentanoate <-> 2-Isopropylmaleate + H2O  (cytosol)
   Genes: 1274524.3.2041_16.peg or 1274524.3.2042_15.peg
   MetaNetX MNXR3134

37. 2-isopropylmalate hydratase (IPPMIb), EC 4.2.1.33
   2-Isopropylmaleate + H2O <-> 3-Carboxy-3-hydroxy-4-methylpentanoate  (cytosol)
   Genes: 1274524.3.2041_16.peg or 1274524.3.2042_15.peg
   MetaNetX MNXR3133

38. ketol-acid reductoisomerase (2,3-dihydroxy-3-methylbutanoate) (KARA1), EC 1.1.1.86
   (R)-2,3-Dihydroxy-3-methylbutanoate + NADP+ <-> (S)-2-Acetolactate + H+ + NADPH  (cytosol)
   Genes: 1274524.3.2045.peg
   MetaNetX MNXR69294

39. (S)-2-Acetolactate isomerase (ALACI), EC 5.4.99.3, 1.1.1.86
   (S)-2-Acetolactate <-> 2-Oxo-3-hydroxyisovalerate  (cytosol)
   Genes: 1274524.3.2045.peg
   MetaNetX MNXR74397

40. ketol-acid reductoisomerase (2,3-dihydroxy-3-methylbutanoate) (KARA3), EC 1.1.1.86
   (R)-2,3-Dihydroxy-3-methylbutanoate + NADP+ <-> 2-Oxo-3-hydroxyisovalerate + H+ + NADPH  (cytosol)
   Genes: 1274524.3.2045.peg
   MetaNetX MNXR74267

41. L-leucine:NAD+ oxidoreductase(deaminating) irreversible (LLEUD)
   H2O + L-leucine + NAD+ -> 4-methyl-2-oxopentanoate + H+ + NADH + Ammonium  (cytosol)
   Genes: 1274524.3.1590.peg

42. ile-L[c]:nad[c]+ oxidoreductase(deaminating) irreversible (L_ILE3MRi)
   H2O + L-isoleucine + NAD+ -> 3-methyl-2-oxopentanoate + H+ + NADH + Ammonium  (cytosol)
   Genes: 1274524.3.1590.peg

43. 2-Methylacetyl-CoA thiolase (MACCOAT), EC 2.3.1.16
   2-methylacetoacetyl-CoA(4-) + CoA -> Acetyl-CoA + Propanoyl-CoA  (cytosol)
   Genes: g.31657.CDS.3249 or g.31657.CDS.3607
   MetaNetX MNXR342

44. methylmalonate-semialdehyde dehydrogenase (malonic semialdehyde) (MMSAD3), EC 1.2.1.27
   CoA + 3-oxopropanoate + NAD+ -> Acetyl-CoA + CO2 + NADH  (cytosol)
   Genes: g.31657.CDS.4841 or g.31657.CDS.1135
   MetaNetX MNXR3607